Thiamine diphosphate biosynthesis in Marinomonas communis

Class: Cofactor biosynthesis. Proteins placed by automatic annotation (unreviewed entries).

Sub-pathway: 4-methyl-5-(2-phosphoethyl)-thiazole from 5-(2-hydroxyethyl)-4-methylthiazole
Step 1 of 1: hydroxyethylthiazole kinase (EC 2.7.1.50). Genes: thiM (C8D85_1558, A0A4R6X4X1)
  5-(2-hydroxyethyl)-4-methylthiazole + ATP = 4-methyl-5-(2-phosphooxyethyl)-thiazole + ADP + H(+) [RHEA:24212]

Sub-pathway: thiamine phosphate from 4-amino-2-methyl-5-diphosphomethylpyrimidine and 4-methyl-5-(2-phosphoethyl)-thiazole
Step 1 of 1: thiamine phosphate synthase (EC 2.5.1.3). Genes: thiE (C8D85_1559, A0A4R6X513), thiE (C8D85_0736, A0A4R6X8E5)
  2-[(2R,5Z)-2-carboxy-4-methylthiazol-5(2H)-ylidene]ethyl phosphate + 4-amino-2-methyl-5-(diphosphooxymethyl)pyrimidine + 2 H(+) = thiamine phosphate + CO2 + diphosphate [RHEA:47844]
  4-methyl-5-(2-phosphooxyethyl)-thiazole + 4-amino-2-methyl-5-(diphosphooxymethyl)pyrimidine + H(+) = thiamine phosphate + diphosphate [RHEA:22328]
  2-(2-carboxy-4-methylthiazol-5-yl)ethyl phosphate + 4-amino-2-methyl-5-(diphosphooxymethyl)pyrimidine + 2 H(+) = thiamine phosphate + CO2 + diphosphate [RHEA:47848]

Sub-pathway: thiamine diphosphate from thiamine phosphate
Step 1 of 1: thiamine-phosphate kinase (EC 2.7.4.16). Genes: thiL (C8D85_3092, A0A4R6X2Q2)
  thiamine phosphate + ATP = thiamine diphosphate + ADP [RHEA:15913]

Not placed at a step:
Member: tRNA uracil 4-sulfurtransferase (EC 2.8.1.4). Genes: thiI (C8D85_1903, A0A4R6X6D6)
  [ThiI sulfur-carrier protein]-S-sulfanyl-L-cysteine + a uridine in tRNA + 2 reduced [2Fe-2S]-[ferredoxin] + ATP + H(+) = [ThiI sulfur-carrier protein]-L-cysteine + a 4-thiouridine in tRNA + 2 oxidized [2Fe-2S]-[ferredoxin] + AMP + diphosphate [RHEA:24176]
  [ThiS sulfur-carrier protein]-C-terminal Gly-Gly-AMP + S-sulfanyl-L-cysteinyl-[cysteine desulfurase] + AH2 = [ThiS sulfur-carrier protein]-C-terminal-Gly-aminoethanethioate + L-cysteinyl-[cysteine desulfurase] + A + AMP + 2 H(+) [RHEA:43340]
Member: phosphomethylpyrimidine synthase (EC 4.1.99.17). Genes: thiC (C8D85_0737, A0A4R6XEB6)
  5-amino-1-(5-phospho-beta-D-ribosyl)imidazole + S-adenosyl-L-methionine = 4-amino-2-methyl-5-(phosphooxymethyl)pyrimidine + CO + 5'-deoxyadenosine + formate + L-methionine + 3 H(+) [RHEA:24840]
Member: thiazole synthase (EC 2.8.1.10). Genes: thiG (C8D85_0734, A0A4R6XCG9)
  [ThiS sulfur-carrier protein]-C-terminal-Gly-aminoethanethioate + 2-iminoacetate + 1-deoxy-D-xylulose 5-phosphate = [ThiS sulfur-carrier protein]-C-terminal Gly-Gly + 2-[(2R,5Z)-2-carboxy-4-methylthiazol-5(2H)-ylidene]ethyl phosphate + 2 H2O + H(+) [RHEA:26297]
Member: aminopyrimidine aminohydrolase (EC 3.5.99.2). Genes: C8D85_1557 (A0A4R6X9C6)
  4-amino-5-aminomethyl-2-methylpyrimidine + H2O = 4-amino-5-hydroxymethyl-2-methylpyrimidine + NH4(+) [RHEA:31799]
  thiamine + H2O = 5-(2-hydroxyethyl)-4-methylthiazole + 4-amino-5-hydroxymethyl-2-methylpyrimidine + H(+) [RHEA:17509]
Other members. Genes: C8D85_1553 (A0A4R6X8Z4)
